MapMan bin: Nucleotide metabolism > purines > phosphotransfers > adenylate kinase
Species: Quercus lobata
Database: MapMan bin assignment (PLAZA 5.0)
Identifier: 6.1.4.1
Parent bin: Nucleotide metabolism > purines > phosphotransfers

Genes assigned to this bin (11):
ADK, LOC115958241, LOC115962566, LOC115963322, LOC115965926, LOC115976465, LOC115977172, LOC115982275, LOC115988373, LOC115993083, QL02p023752
